Organism: Brevundimonas vancanneytii. Proteins placed by automatic annotation (unreviewed entries).

Sub-pathway: glycine from L-serine
Step 1 of 1: glycine hydroxymethyltransferase (EC 2.1.2.1). Genes: glyA (NCTC9239_00299, A0A4P1JSW7), glyA2 (NCTC9239_01755, A0A4P1K542)
  (6R)-5,10-methylene-5,6,7,8-tetrahydrofolate + glycine + H2O = (6S)-5,6,7,8-tetrahydrofolate + L-serine [RHEA:15481]

Pathway: glycine biosynthesis (amino-acid biosynthesis) in Brevundimonas vancanneytii.
